Nitrate reduction (assimilation) in Niveispirillum lacus

Class: Nitrogen metabolism. Proteins placed by automatic annotation (unreviewed entries).

Other members. Genes: CHU95_12245 (A0A255YYS5)
